UMP biosynthesis via de novo pathway in Actinomadura madurae

Class: Pyrimidine metabolism. Proteins placed by automatic annotation (unreviewed entries).

Sub-pathway: (S)-dihydroorotate from bicarbonate
Step 1 of 3: carbamoyl-phosphate synthase (glutamine-hydrolyzing) (EC 6.3.5.5); glutaminase (EC 3.5.1.2). Genes: carA (SAMN04489713_101673, A0A1I4X5P1)
  hydrogencarbonate + L-glutamine + 2 ATP + H2O = carbamoyl phosphate + L-glutamate + 2 ADP + phosphate + 2 H(+) [RHEA:18633]
  L-glutamine + H2O = L-glutamate + NH4(+) [RHEA:15889]
Step 1 of 3: carbamoyl-phosphate synthase (glutamine-hydrolyzing) (EC 6.3.5.5); carbamoyl-phosphate synthase (ammonia) (EC 6.3.4.16). Genes: carB (SAMN04489713_101674, A0A1I4X4I2)
  hydrogencarbonate + L-glutamine + 2 ATP + H2O = carbamoyl phosphate + L-glutamate + 2 ADP + phosphate + 2 H(+) [RHEA:18633]
  hydrogencarbonate + NH4(+) + 2 ATP = carbamoyl phosphate + 2 ADP + phosphate + 2 H(+) [RHEA:18029]
Step 2 of 3: aspartate carbamoyltransferase (EC 2.1.3.2). Genes: pyrB (SAMN04489713_101671, A0A1I4X3N2)
  carbamoyl phosphate + L-aspartate = N-carbamoyl-L-aspartate + phosphate + H(+) [RHEA:20013]
Step 3 of 3: dihydroorotase (EC 3.5.2.3). Genes: pyrC (SAMN04489713_101672, A0A1I4X3C9)
  (S)-dihydroorotate + H2O = N-carbamoyl-L-aspartate + H(+) [RHEA:24296]

Sub-pathway: orotate from (S)-dihydroorotate (quinone route)
Step 1 of 1: dihydroorotate dehydrogenase (quinone) (EC 1.3.5.2). Genes: pyrD (SAMN04489713_11975, A0A1I5U7T5)
  (S)-dihydroorotate + a quinone = orotate + a quinol [RHEA:30187]

Sub-pathway: UMP from orotate
Step 1 of 2: orotate phosphoribosyltransferase (EC 2.4.2.10). Genes: pyrE (SAMN04489713_11166, A0A1I5LXN7)
  orotidine 5'-phosphate + diphosphate = orotate + 5-phospho-alpha-D-ribose 1-diphosphate [RHEA:10380]
Step 2 of 2: orotidine-5'-phosphate decarboxylase (EC 4.1.1.23). Genes: pyrF (SAMN04489713_101677, A0A1I4X438)
  orotidine 5'-phosphate + H(+) = UMP + CO2 [RHEA:11596]

Not placed at a step:
Member. Genes: pyrD (SAMN04489713_101676, A0A1I4X4M8)
  (S)-dihydroorotate + A = orotate + AH2 [RHEA:18073]
